Pathway: Glycerophospholipid metabolism - Mycolicibacterium chitae
KEGG pathway mcht00564
Organism: Mycolicibacterium chitae (Prokaryotes > Bacteria > Actinomycetota > Mycolicibacterium)
Projected from a reference pathway through KEGG orthologs, so not all of it need apply to this organism.
Class: Metabolism > Lipid metabolism

Phosphatidylethanolamine (PE) biosynthesis, PA => PS => PE (module M00093, complete in this genome):
Step 1: Phosphatidate => CDP-diacylglycerol. CTP + Phosphatidate <=> Diphosphate + CDP-diacylglycerol (R01799, EC 2.7.7.41). Catalysed by phosphatidate cytidylyltransferase: cdsA (MCHIJ_45100).
Step 2: CDP-diacylglycerol => Phosphatidylserine. CDP-diacylglycerol + L-Serine <=> CMP + Phosphatidylserine (R01800, EC 2.7.8.8). Catalysed by CDP-diacylglycerol---serine O-phosphatidyltransferase: MCHIJ_04250.
Step 3: Phosphatidylserine => Phosphatidylethanolamine. Phosphatidylserine <=> Phosphatidylethanolamine + CO2 (R02055, EC 4.1.1.65). Catalysed by phosphatidylserine decarboxylase: psd (MCHIJ_04240).

Further reactions:
* 1,2-Diacyl-sn-glycerol => Phosphatidate. ATP + 1,2-Diacyl-sn-glycerol <=> ADP + Phosphatidate (R02240, EC 2.7.1.107). Catalysed by diacylglycerol kinase (ATP): MCHIJ_33550.
* sn-Glycero-3-phosphocholine => sn-Glycerol 3-phosphate + Choline. sn-Glycero-3-phosphocholine + H2O <=> Choline + sn-Glycerol 3-phosphate (R01030, EC 3.1.4.46). Catalysed by glycerophosphoryl diester phosphodiesterase: MCHIJ_16260.
* sn-Glycerol 3-phosphate <=> Glycerone phosphate. sn-Glycerol 3-phosphate + NAD+ <=> Glycerone phosphate + NADH + H+ (R00842, EC 1.1.1.94). Catalysed by glycerol-3-phosphate dehydrogenase (NAD(P)+): gpsA (MCHIJ_45830), gpsA2 (MCHIJ_02440).
* 1-Acyl-sn-glycerol 3-phosphate => Phosphatidate. Phosphatidate + CoA <=> 1-Acyl-sn-glycerol 3-phosphate + Acyl-CoA (R02241, EC 2.3.1.51). Catalysed by 1-acyl-sn-glycerol-3-phosphate acyltransferase: MCHIJ_34500.
* sn-Glycerol 3-phosphate <=> Glycerone phosphate. sn-Glycerol 3-phosphate + NADP+ <=> Glycerone phosphate + NADPH + H+ (R00844, EC 1.1.1.94). Catalysed by glycerol-3-phosphate dehydrogenase (NAD(P)+): gpsA, gpsA2.
* sn-Glycerol 3-phosphate <=> Glycerone phosphate. sn-Glycerol 3-phosphate + FAD <=> Glycerone phosphate + FADH2 (R00848, EC 1.1.5.3). Catalysed by glycerol-3-phosphate dehydrogenase: glpD1 (MCHIJ_33580), glpD2 (MCHIJ_51240).
* sn-Glycerol 3-phosphate => 1-Acyl-sn-glycerol 3-phosphate. sn-Glycerol 3-phosphate + Acyl-CoA <=> 1-Acyl-sn-glycerol 3-phosphate + CoA (R00851, EC 2.3.1.15). Catalysed by glycerol-3-phosphate O-acyltransferase: MCHIJ_30480.
* Ethanolamine <=> Acetaldehyde. Ethanolamine <=> Acetaldehyde + Ammonia (R00749, EC 4.3.1.7). Catalysed by ethanolamine ammonia-lyase large subunit: eutB (MCHIJ_00350); ethanolamine ammonia-lyase small subunit: eutC (MCHIJ_00340).
* sn-Glycero-3-phosphoethanolamine => Ethanolamine + sn-Glycerol 3-phosphate. sn-Glycero-3-phosphoethanolamine + H2O <=> Ethanolamine + sn-Glycerol 3-phosphate (R01470, EC 3.1.4.46). Catalysed by glycerophosphoryl diester phosphodiesterase: MCHIJ_16260.
* CDP-diacylglycerol => Phosphatidylglycerophosphate. CDP-diacylglycerol + sn-Glycerol 3-phosphate <=> CMP + Phosphatidylglycerophosphate (R01801, EC 2.7.8.5). Catalysed by CDP-diacylglycerol---glycerol-3-phosphate 3-phosphatidyltransferase: MCHIJ_43070, pgsA (MCHIJ_44140).
* CDP-diacylglycerol + Phosphatidylglycerol => Cardiolipin. Phosphatidylglycerol + CDP-diacylglycerol <=> Cardiolipin + CMP (R02030, EC 2.7.8.41). Catalysed by cardiolipin synthase (CMP-forming): MCHIJ_37480.

Modules complete in this genome:
* Phosphatidylethanolamine (PE) biosynthesis, PA => PS => PE (M00093)
